CTP biosynthesis via salvage pathway in Rhizoclosmatium globosum

Class: Pyrimidine metabolism. Proteins placed by automatic annotation (unreviewed entries).

Sub-pathway: CTP from cytidine
Step 1 of 3: uridine/cytidine kinase (EC 2.7.1.48). Genes: BCR33DRAFT_736726 (A0A1Y2CHR1)
  uridine + ATP = UMP + ADP + H(+) [RHEA:16825]
  cytidine + ATP = CMP + ADP + H(+) [RHEA:24674]
